MapMan bin: Vesicle trafficking > exocytic trafficking > Exocyst complex > component EXO84
Species: Lolium perenne
Database: MapMan bin assignment (PLAZA 5.0)
Identifier: 22.5.1.8
Parent bin: Vesicle trafficking > exocytic trafficking > Exocyst complex

Genes assigned to this bin (3):
- V3.Lp_chr2_0G10550
- V3.Lp_chr2_0G6556
- V3.Lp_chr4_0G3342
